One subsystem of EMBL GEMs Aeromonas eucrenophila CECT 4224, a genome-scale metabolic model of Aeromonas eucrenophila CECT 4224: 48 reactions and 34 genes.
The model file names no subsystems; reactions are grouped by the subsystem or pathway that their identifiers have in BiGG, VMH, KEGG or MetaCyc, so a group may be only a fragment of its pathway.

1. KDO(2)-lipid IV A transport via ABC system (periplasm to extracellular)
   ATP [cytosol] + H2O [cytosol] + KDO(2)-lipid IV(A) [periplasm] -> ADP [cytosol] + H+ [cytosol] + Phosphate [cytosol] + KDO(2)-lipid IV(A) [extracellular space]
   Genes: WP_042641407.1 and WP_042641409.1 and WP_042641411.1 and WP_042643153.1 and WP_042643371.1

2. 3-deoxy -D-manno-octulosonic -acid 8-phosphate synthase, EC 2.5.1.55
   D-Arabinose 5-phosphate + H2O + Phosphoenolpyruvate -> 3-Deoxy-D-manno-octulosonate 8-phosphate + Phosphate  (cytosol)
   Genes: WP_042643877.1

3. 3-deoxy-manno-octulosonate-8-phosphatase, EC 3.1.3.45
   H2O + 3-Deoxy-D-manno-octulosonate 8-phosphate -> 3-Deoxy-D-manno-2-octulosonate + Phosphate  (cytosol)
   Genes: WP_042641413.1

4. 3-deoxy-manno-octulosonate cytidylyltransferase, EC 2.7.7.38
   CTP + 3-Deoxy-D-manno-2-octulosonate -> CMP-3-deoxy-D-manno-octulosonate + Diphosphate  (cytosol)
   Genes: WP_042640271.1 or WP_042641666.1

5. 3-deoxy-D-manno-octulosonic acid transferase, EC 2.4.99.12
   CMP-3-deoxy-D-manno-octulosonate + 2,3,2'3'-Tetrakis(beta-hydroxymyristoyl)-D-glucosaminyl-1,6-beta-D-glucosamine 1,4'-bisphosphate -> CMP + H+ + KDO-lipid IV(A)  (cytosol)
   Genes: WP_042644663.1

6. 3-deoxy-D-manno-octulosonic acid transferase, EC 2.4.99.13
   CMP-3-deoxy-D-manno-octulosonate + KDO-lipid IV(A) -> CMP + H+ + KDO(2)-lipid IV(A)  (cytosol)
   Genes: WP_042644663.1

7. Endotoxin Synthesis (lauroyl transferase), EC 2.3.1.241
   Dodecanoyl-ACP (n-C12:0ACP) + KDO(2)-lipid IV(A) -> Acyl carrier protein + KDO(2)-lipid IV(A) with laurate  (cytosol)
   Genes: WP_042643046.1

8. UDP-N-acetylglucosamine acyltransferase, EC 2.3.1.129
   (R)-3-Hydroxytetradecanoyl-[acyl-carrier protein] + UDP-N-acetyl-D-glucosamine <-> Acyl carrier protein + UDP-3-O-(3-hydroxytetradecanoyl)-N-acetylglucosamine  (cytosol)
   Genes: WP_082041424.1 or (WP_005300909.1 and WP_082041424.1)

9. UDP-3-O-acetylglucosamine deacetylase, EC 3.5.1.108
   H2O + UDP-3-O-(3-hydroxytetradecanoyl)-N-acetylglucosamine -> Acetate + UDP-3-O-(3-hydroxytetradecanoyl)-D-glucosamine  (cytosol)
   Genes: WP_033132332.1

10. UDP-3-O-(3-hydroxymyristoyl)glucosamine acyltransferase, EC 2.3.1.191
   (R)-3-Hydroxytetradecanoyl-[acyl-carrier protein] + UDP-3-O-(3-hydroxytetradecanoyl)-D-glucosamine -> Acyl carrier protein + H+ + UDP-2,3-bis(3-hydroxytetradecanoyl)glucosamine  (cytosol)
   Genes: WP_042640836.1

11. Lipid A disaccaride synthase, EC 2.4.1.182
   2,3-Bis(3-hydroxytetradecanoyl)-beta-D-glucosaminyl 1-phosphate + UDP-2,3-bis(3-hydroxytetradecanoyl)glucosamine -> H+ + Lipid A Disaccharide + UDP  (cytosol)
   Genes: WP_042639604.1

12. Tetraacyldisaccharide 4'kinase, EC 2.7.1.130
   ATP + Lipid A Disaccharide -> ADP + H+ + 2,3,2'3'-Tetrakis(beta-hydroxymyristoyl)-D-glucosaminyl-1,6-beta-D-glucosamine 1,4'-bisphosphate  (cytosol)
   Genes: WP_042640266.1

13. UDP-sugar hydrolase, EC 3.6.1.54
   H2O + UDP-2,3-bis(3-hydroxytetradecanoyl)glucosamine -> 2 H+ + 2,3-Bis(3-hydroxytetradecanoyl)-beta-D-glucosaminyl 1-phosphate + UMP  (cytosol)
   Genes: WP_042640365.1 or WP_042644930.1

14. Endotoxin Synthesis (myristoyl transferase), EC 2.3.1.243
   KDO(2)-lipid IV(A) with laurate + Myristoyl-ACP (n-C14:0ACP) -> Acyl carrier protein + KDO(2)-lipid (A)  (cytosol)
   Genes: WP_033131956.1

15. Heptosyltransferase I (LPS core synthesis), EC 2.4
   ADP-L-glycero-D-manno-heptose + KDO(2)-lipid (A) -> ADP + H+ + Heptosyl-kdo2-lipidA  (cytosol)

16. Heptosyltransferase II (LPS core synthesis), EC 2
   ADP-L-glycero-D-manno-heptose + Heptosyl-kdo2-lipidA -> ADP + H+ + Heptosyl-heptosyl-kdo2-lipidA  (cytosol)
   Genes: WP_042641134.1 or WP_042644665.1

17. LPS heptose kinase I (LPS core synthesis)
   ATP + Heptosyl-heptosyl-kdo2-lipidA -> ADP + H+ + Phospho-heptosyl-heptosyl-kdo2-lipidA  (cytosol)

18. Heptosyltransferase III (LPS core synthesis)
   ADP-L-glycero-D-manno-heptose + Phospho-heptosyl-heptosyl-kdo2-lipidA -> ADP + H+ + Heptosyl-phospho-heptosyl-heptosyl-kdo2-lipidA  (cytosol)
   Genes: WP_042639440.1

19. LPS heptose kinase II (LPS core synthesis)
   ATP + Heptosyl-phospho-heptosyl-heptosyl-kdo2-lipidA -> ADP + H+ + Phospho-heptosyl-phospho-heptosyl-heptosyl-kdo2-lipidA  (cytosol)

20. 3-deoxy-D-manno-octulosonic acid transferase III (LPS core biosynthesis)
   CMP-3-deoxy-D-manno-octulosonate + Phospho-heptosyl-phospho-heptosyl-heptosyl-kdo2-lipidA -> CMP + H+ + Kdo-phospho-heptosyl-phospho-heptosyl-heptosyl-kdo2-lipidA  (cytosol)

21. Rhamnosyltransferase I (LPS core biosynthesis)
   DTDP-L-rhamnose + Kdo-phospho-heptosyl-phospho-heptosyl-heptosyl-kdo2-lipidA -> DTDP + H+ + Inner core oligosaccharide lipid A (E coli)  (cytosol)

22. Glucosyltransferase I (LPS core synthesis)
   Inner core oligosaccharide lipid A (E coli) + UDPglucose -> Glucosyl-inner core oligosaccharide lipid A + H+ + UDP  (cytosol)

23. Galactosyltransferase I (LPS core synthesis)
   Glucosyl-inner core oligosaccharide lipid A + UDPglucose -> Galactosyl-glucosyl-inner core oligosaccharide lipid A + H+ + UDP  (cytosol)

24. Glucosyltransferase II (LPS core synthesis)
   Galactosyl-glucosyl-inner core oligosaccharide lipid A + UDPglucose -> Glucosyl-galactosyl-glucosyl-inner core oligosaccharide lipid A + H+ + UDP  (cytosol)

25. Glucosyltransferase III (LPS core synthesis)
   Glucosyl-galactosyl-glucosyl-inner core oligosaccharide lipid A + UDPglucose -> Glucosyl-glucosyl-galactosyl-glucosyl-inner core oligosaccharide lipid A + H+ + UDP  (cytosol)

26. Heptosyltransferase IV (LPS core synthesis), EC 2.4.1.56
   ADP-L-glycero-D-manno-heptose + Glucosyl-glucosyl-galactosyl-glucosyl-inner core oligosaccharide lipid A -> ADP + Core oligosaccharide lipid A + H+  (cytosol)

27. Core oligosaccharide lipid A transport via ABC system (periplasm)
   ATP [cytosol] + Core oligosaccharide lipid A [cytosol] + H2O [cytosol] -> ADP [cytosol] + H+ [cytosol] + Phosphate [cytosol] + Core oligosaccharide lipid A [periplasm]
   Genes: WP_042640264.1

28. Core oligosaccharide lipid A transport via ABC system (periplasm to extracellular)
   ATP [cytosol] + H2O [cytosol] + Core oligosaccharide lipid A [periplasm] -> ADP [cytosol] + H+ [cytosol] + Phosphate [cytosol] + Core oligosaccharide lipid A [extracellular space]
   Genes: WP_042641407.1 and WP_042641409.1 and WP_042641411.1 and WP_042643153.1 and WP_042643371.1

29. 4-amino-4-deoxy-L-arabinotransferase (LPS lipid A modification, periplasmic face of membrane))
   Core oligosaccharide lipid A + Undecaprenyl phosphate-4-amino-4-deoxy-L-arabinose -> 4-Amino-4-deoxy-L-arabinose modified core oligosaccharide lipid A + Undecaprenyl phosphate  (periplasm)
   Genes: WP_042644860.1

30. Arabinose modified core oligosaccharide lipid A transport via ABC system (periplasm to extracellular)
   ATP [cytosol] + H2O [cytosol] + 4-Amino-4-deoxy-L-arabinose modified core oligosaccharide lipid A [periplasm] -> ADP [cytosol] + H+ [cytosol] + Phosphate [cytosol] + 4-Amino-4-deoxy-L-arabinose modified core oligosaccharide lipid A [extracellular space]
   Genes: WP_042641407.1 and WP_042641409.1 and WP_042641411.1 and WP_042643153.1 and WP_042643371.1

31. Undecaprenyl phosphate transport (cytoplasm to periplasm)
   Undecaprenyl phosphate [periplasm] -> Undecaprenyl phosphate [cytosol]

32. Lipid A transport via ABC system (periplasm)
   ATP [cytosol] + H2O [cytosol] + KDO(2)-lipid (A) [cytosol] -> ADP [cytosol] + H+ [cytosol] + Phosphate [cytosol] + KDO(2)-lipid (A) [periplasm]
   Genes: WP_042638054.1 or WP_042640264.1

33. Lipid A transport via ABC system (periplasm to extracellular)
   ATP [cytosol] + H2O [cytosol] + KDO(2)-lipid (A) [periplasm] -> ADP [cytosol] + H+ [cytosol] + Phosphate [cytosol] + KDO(2)-lipid (A) [extracellular space]
   Genes: WP_042641407.1 and WP_042641409.1 and WP_042641411.1 and WP_042643153.1 and WP_042643371.1

34. Phosphoethanolamine transferase (c-C16:1)
   KDO(2)-lipid (A) + Phosphatidylethanolamine (dihexadec-9enoyl, n-C16:1) -> 1,2-Diacyl-sn-glycerol (dihexadec-9-enoyl, n-C16:1) + Phosphoethanolamine KDO(2)-lipid (A)  (periplasm)
   Genes: WP_042642001.1

35. Phosphoethanolamine lipid A transport via ABC system (periplasm to extracellular)
   ATP [cytosol] + H2O [cytosol] + Phosphoethanolamine KDO(2)-lipid (A) [periplasm] -> ADP [cytosol] + H+ [cytosol] + Phosphate [cytosol] + Phosphoethanolamine KDO(2)-lipid (A) [extracellular space]
   Genes: WP_042641407.1 and WP_042641409.1 and WP_042641411.1 and WP_042643153.1 and WP_042643371.1

36. Phosphoethanolamine transferase (c-C16:1)
   KDO(2)-lipid (A) + Phosphatidylethanolamine (dioctadec-11-enoyl, n-C18:1) -> 1,2-Diacyl-sn-glycerol (dioctadec-11-enoyl, n-C18:1) + Phosphoethanolamine KDO(2)-lipid (A)  (periplasm)
   Genes: WP_042642001.1

37. Endotoxin Synthesis (palmitoleoyl ACP)
   Cis-hexadec-9-enoyl-[acyl-carrier protein] (n-C16:1) + KDO(2)-lipid IV(A) -> Acyl carrier protein + KDO(2)-lipid IV(A) with palmitoleoyl  (cytosol)
   Genes: WP_042643046.1

38. Endotoxin Synthesis (myristoyl transferase)
   KDO(2)-lipid IV(A) with palmitoleoyl + Myristoyl-ACP (n-C14:0ACP) -> Acyl carrier protein + Cold adapted KDO(2)-lipid (A)  (cytosol)
   Genes: WP_033131956.1

39. Lipid (cold) A transport via ABC system (periplasm)
   ATP [cytosol] + H2O [cytosol] + Cold adapted KDO(2)-lipid (A) [cytosol] -> ADP [cytosol] + H+ [cytosol] + Phosphate [cytosol] + Cold adapted KDO(2)-lipid (A) [periplasm]
   Genes: WP_042640264.1

40. Cold lipid A transport via ABC system (periplasm to extracellular)
   ATP [cytosol] + H2O [cytosol] + Cold adapted KDO(2)-lipid (A) [periplasm] -> ADP [cytosol] + H+ [cytosol] + Phosphate [cytosol] + Cold adapted KDO(2)-lipid (A) [extracellular space]
   Genes: WP_042641407.1 and WP_042641409.1 and WP_042641411.1 and WP_042643153.1 and WP_042643371.1

41. Sedoheptulose 7-phosphate isomerase, EC 5.3.1.28
   Sedoheptulose 7-phosphate -> D-Glycero-D-manno-heptose 7-phosphate  (cytosol)
   Genes: WP_033132315.1 or WP_042641913.1

42. D-glycero-D-manno-heptose 7-phosphate kinase
   ATP + D-Glycero-D-manno-heptose 7-phosphate -> ADP + D-Glycero-D-manno-heptose 1,7-bisphosphate + H+  (cytosol)
   Genes: WP_042642325.1 or WP_042643047.1

43. D-glycero-D-manno-heptose 1,7-bisphosphate phosphatase
   D-Glycero-D-manno-heptose 1,7-bisphosphate + H2O -> D-Glycero-D-manno-heptose 1-phosphate + Phosphate  (cytosol)
   Genes: WP_042645024.1

44. D-glycero-D-manno-hepose 1-phosphate adenyltransferase, EC 2.7.7.70
   ATP + D-Glycero-D-manno-heptose 1-phosphate + H+ -> ADP-D-glycero-D-manno-heptose + Diphosphate  (cytosol)
   Genes: WP_042642325.1 or WP_042643047.1

45. ADP-D-glycero-D-manno-heptose epimerase, EC 5.1.3.20
   ADP-D-glycero-D-manno-heptose -> ADP-L-glycero-D-manno-heptose  (cytosol)
   Genes: WP_042639419.1

46. UDP-glucuronate C-4'' decarboxylase, EC 1.1.1.305
   NAD+ + UDP-D-glucuronate -> CO2 + NADH + UDP-4-keto-pyranose  (cytosol)

47. UDP-4''-ketopentose:UDP-4-amino-4-deoxy-L-arabinose aminotransferase, EC 2.6.1.87
   L-Glutamate + UDP-4-keto-pyranose <-> 2-Oxoglutarate + Uridine 5''-diphospho-{beta}-4-deoxy-4-amino-L-arabinose  (cytosol)
   Genes: WP_042641664.1

48. Transport (cytoplasm to periplasm)
   Undecaprenyl phosphate-4-amino-4-deoxy-L-arabinose [cytosol] -> Undecaprenyl phosphate-4-amino-4-deoxy-L-arabinose [periplasm]

Genes: WP_042641407.1, WP_042641409.1, WP_042641411.1, WP_042643153.1, WP_042643371.1, WP_042639419.1, WP_042640264.1, WP_042643046.1, WP_033131956.1, WP_042642325.1, WP_042643047.1, WP_042645024.1, WP_042641134.1, WP_042644665.1, WP_042639440.1, WP_042640271.1, WP_042641666.1, WP_042641413.1, WP_042643877.1, WP_042644860.1, WP_042638054.1, WP_042639604.1, WP_042644663.1, WP_042642001.1, WP_033132315.1, WP_042641913.1, WP_042640266.1, WP_042640836.1, WP_082041424.1, WP_005300909.1, WP_042641664.1, WP_033132332.1, WP_042640365.1, WP_042644930.1

Subsystem: Lipopolysaccharide Biosynthesis / Recycling